Organism: Terrilactibacillus tamarindi. Proteins placed by automatic annotation (unreviewed entries).

Other members. Genes: efp (GMB86_11725, A0A6N8CUE5)

Pathway: polypeptide chain elongation (protein biosynthesis) in Terrilactibacillus tamarindi.
